Pathway: Streptomycin biosynthesis - Streptococcus thermophilus MN-ZLW-002
KEGG pathway stw00521
Organism: Streptococcus thermophilus MN-ZLW-002 (Prokaryotes > Bacteria > Bacilli > Streptococcus)
The steps and any description are KEGG's general ones. This genome's genes are matched to them by orthology.
Class: Metabolism > Biosynthesis of other secondary metabolites

Streptomycin is an aminocyclitol-aminoglycoside antibiotic produced by Streptomyces griseus. Streptomycin consists of aminocyclitol (streptidine), 6-deoxyhexose (streptose), and N-methyl-L-glucosamine moieties, which are formed by independent biosynthetic pathways. All of the moieties are derived from D-glucose. The streptidine moiety is synthesized via myo-inositol, which is then oxidized at C-1 and transaminated to give scyllo-inosamine. After phosphorylation, the compound is transamidinated by arginine. The same procedure is repeated at the C-3 position. The streptose moiety is made from D-glucose via a dTDP-glucose pathway. The exact biosynthetic route for the N-methyl-L-glucosamine moiety is unknown, though the biosynthetic gene cluster have been proposed.

[dTDP-L-Rha biosynthesis, Glc-1P => dTDP-L-Rha (module M00793, complete in this genome)]
Step 1: D-Glucose 1-phosphate => dTDP-glucose. dTTP + D-Glucose 1-phosphate <=> Diphosphate + dTDP-glucose (R02328, EC 2.7.7.24). Catalysed by glucose-1-phosphate thymidylyltransferase: Y1U_C1160.
Step 2: dTDP-glucose => dTDP-4-oxo-6-deoxy-D-glucose. dTDP-glucose <=> dTDP-4-oxo-6-deoxy-D-glucose + H2O (R06513, EC 4.2.1.46). Catalysed by dTDP-glucose 4,6-dehydratase: Y1U_C1158.
Step 3: dTDP-4-oxo-6-deoxy-D-glucose <=> dTDP-4-dehydro-beta-L-rhamnose (R06514, EC 5.1.3.13). Catalysed by dTDP-4-dehydrorhamnose 3,5-epimerase: Y1U_C0827, Y1U_C0585, Y1U_C1159.
Step 4: dTDP-4-dehydro-beta-L-rhamnose => dTDP-L-rhamnose. dTDP-L-rhamnose + NADP+ <=> dTDP-4-dehydro-beta-L-rhamnose + NADPH + H+ (R02777, EC 1.1.1.133). Catalysed by dTDP-4-dehydrorhamnose reductase: Y1U_C1376, Y1U_C0826.

[Further reactions]
* D-Glucose 1-phosphate <=> D-Glucose 6-phosphate (R08639, EC 5.4.2.2). Catalysed by phosphoglucomutase: Y1U_C1071.
* 1D-myo-Inositol 3-phosphate => myo-Inositol. 1D-myo-Inositol 3-phosphate + H2O <=> myo-Inositol + Orthophosphate (R01187, EC 3.1.3.25). Catalysed by myo-inositol-1(or 4)-monophosphatase: Y1U_C0900.
* D-Glucose => D-Glucose 6-phosphate. ATP + D-Glucose <=> ADP + D-Glucose 6-phosphate (R00299, EC 2.7.1.2). Catalysed by glucokinase: Y1U_C0695.

[Compounds on the reference map, across all species]
D-Glucose; D-Glucose 6-phosphate; D-Glucose 1-phosphate; myo-Inositol; Streptomycin; dTDP-4-dehydro-beta-L-rhamnose; 2,4,6/3,5-Pentahydroxycyclohexanone; dTDP-glucose; Streptidine 6-phosphate; Streptomycin 6-phosphate; 1-Amino-1-deoxy-scyllo-inositol; Dihydrostreptomycin 6-phosphate; 1-Amino-1-deoxy-scyllo-inositol 4-phosphate; 1-Guanidino-1-deoxy-scyllo-inositol 4-phosphate; 1D-1-Guanidino-3-amino-1,3-dideoxy-scyllo-inositol; dTDP-L-rhamnose; dTDP-L-dihydrostreptose; 1D-myo-Inositol 3-phosphate; 1-Guanidino-1-deoxy-scyllo-inositol; 1D-1-Guanidino-1-deoxy-3-dehydro-scyllo-inositol; O-(1->4)-alpha-L-Dihydrostreptosyl-streptidine 6-phosphate; NDP-N-methyl-L-glucosamine; N1-Amidinostreptamine 6-phosphate; dTDP-4-oxo-6-deoxy-D-glucose

[Modules complete in this genome]
* dTDP-L-Rha biosynthesis, Glc-1P => dTDP-L-Rha (M00793)

[Related pathways]
* Polyketide sugar unit biosynthesis
